Organism: Weissella coleopterorum. Proteins placed by automatic annotation (unreviewed entries).

Other members. Genes: G7084_06310 (A0A6G8B176)

Pathway: L-methionine biosynthesis via salvage pathway (amino-acid biosynthesis) in Weissella coleopterorum.
